A KEGG organism pathway
Organism: Clarias gariepinus (North African catfish) (Eukaryotes > Animals > Fishes > Siluriformes)
Genes are placed on KEGG's reference pathway by orthology. The organism may not use every step.

Reaction sequence 1
1) D-Mannose => D-Mannose 6-phosphate. ATP + D-Mannose <=> ADP + D-Mannose 6-phosphate (R01326, EC 2.7.1.1). Catalysed by hexokinase: hk2 (128509047), hk1 (128529511), hkdc1 (128529512).
2) D-Mannose 6-phosphate <=> D-Mannose 1-phosphate (R01818, EC 5.4.2.8). Catalysed by phosphomannomutase: pmm2 (128506807), pmm1 (128516207).
3) D-Mannose 1-phosphate => GDP-mannose. GTP + D-Mannose 1-phosphate <=> Diphosphate + GDP-mannose (R00885, EC 2.7.7.13). Catalysed by mannose-1-phosphate guanylyltransferase: gmppb (128511673), gmppaa (128523889), gmppab (128526750).

Further reactions
* D-Fructose 6-phosphate <=> D-Mannose 6-phosphate. D-Mannose 6-phosphate <=> D-Fructose 6-phosphate (R00772, EC 5.3.1.8). Catalysed by mannose-6-phosphate isomerase: mpi (128517067).
* GDP-mannose => GDP-4-dehydro-6-deoxy-D-mannose. GDP-mannose <=> GDP-4-dehydro-6-deoxy-D-mannose + H2O (R00888, EC 4.2.1.47). Catalysed by GDPmannose 4,6-dehydratase: gmds (128515339).
* D-Fructose => D-Fructose 6-phosphate. ATP + D-Fructose <=> ADP + D-Fructose 6-phosphate (R00760, EC 2.7.1.1). Catalysed by hexokinase: hk2, hk1, hkdc1.
* D-Fructose 6-phosphate => D-Fructose 1,6-bisphosphate. ATP + D-Fructose 6-phosphate <=> ADP + D-Fructose 1,6-bisphosphate (R00756, EC 2.7.1.11). Catalysed by 6-phosphofructokinase 1: pfkma (128510676), pfkpa (128520962), pfkla (128524725), pfkmb (128526110), pfklb (128542799).
* D-Fructose 1,6-bisphosphate => D-Fructose 6-phosphate. D-Fructose 1,6-bisphosphate + H2O <=> D-Fructose 6-phosphate + Orthophosphate (R00762, EC 3.1.3.11). Catalysed by fructose-1,6-bisphosphatase I: fbp1a (128508920), fbp2 (128509364), 128509845.
* D-Fructose 1,6-bisphosphate <=> D-Glyceraldehyde 3-phosphate. D-Fructose 1,6-bisphosphate <=> Glycerone phosphate + D-Glyceraldehyde 3-phosphate (R01068, EC 4.1.2.13). Catalysed by fructose-bisphosphate aldolase, class I: aldocb (128507484), aldob (128532109), aldoca (128533139), aldoab (128541039).
* D-Glyceraldehyde 3-phosphate <=> Glycerone phosphate (R01015, EC 5.3.1.1). Catalysed by triosephosphate isomerase (TIM): tpi1b (128520913).
* beta-D-Fructose 2,6-bisphosphate => D-Fructose 6-phosphate. beta-D-Fructose 2,6-bisphosphate + H2O <=> D-Fructose 6-phosphate + Orthophosphate (R00763, EC 3.1.3.46). Catalysed by 6-phosphofructo-2-kinase / fructose-2,6-biphosphatase 3: pfkfb3 (128534092); fructose-2,6-bisphosphatase: tigarb (128534485); 6-phosphofructo-2-kinase / fructose-2,6-biphosphatase 1: 128510316, pfkfb1 (128510724); 6-phosphofructo-2-kinase / fructose-2,6-biphosphatase 2: pfkfb2a (128510391), pfkfb2b (128511392); 6-phosphofructo-2-kinase / fructose-2,6-biphosphatase 4: pfkfb4a (128511092), pfkfb4b (128526325).
* D-Fructose => D-Fructose 1-phosphate. ATP + D-Fructose <=> ADP + D-Fructose 1-phosphate (R00866, EC 2.7.1.3). Catalysed by ketohexokinase: khk (128536358).
* D-Fructose 1-phosphate <=> Glycerone phosphate + D-Glyceraldehyde (R02568, EC 4.1.2.13). Catalysed by fructose-bisphosphate aldolase, class I: aldocb, aldob, aldoca, aldoab.
* D-Glyceraldehyde => D-Glyceraldehyde 3-phosphate. ATP + D-Glyceraldehyde <=> ADP + D-Glyceraldehyde 3-phosphate (R01059, EC 2.7.1.28). Catalysed by triose/dihydroxyacetone kinase / FAD-AMP lyase (cyclizing): tkfc (128530485).
* beta-D-Fructose 2,6-bisphosphate => beta-D-Fructose 6-phosphate. beta-D-Fructose 2,6-bisphosphate + H2O <=> beta-D-Fructose 6-phosphate + Orthophosphate (R02731, EC 3.1.3.46). Catalysed by 6-phosphofructo-2-kinase / fructose-2,6-biphosphatase 3: pfkfb3; fructose-2,6-bisphosphatase: tigarb.
* D-Sorbitol <=> D-Fructose. D-Sorbitol + NAD+ <=> D-Fructose + NADH + H+ (R00875, EC 1.1.1.14). Catalysed by L-iditol 2-dehydrogenase: sord (128518837).
* D-Sorbitol <=> alpha-D-Glucose. D-Sorbitol + NADP+ <=> alpha-D-Glucose + NADPH + H+ (R01787, EC 1.1.1.21). Catalysed by aldehyde reductase: akr1b1.2 (128534329).
* alpha-D-Glucose <=> D-Fructose (R00878, EC 5.3.1.5). Catalysed by xylose isomerase: rnf144b (128514177).
* L-Fucose 1-phosphate <=> GDP-L-fucose. GTP + L-Fucose 1-phosphate <=> Diphosphate + GDP-L-fucose (R01951, EC 2.7.7.30). Catalysed by fucose-1-phosphate guanylyltransferase: fpgt (128530730).
* L-Fucose => L-Fucono-1,5-lactone. L-Fucose + NAD+ <=> L-Fucono-1,5-lactone + NADH + H+ (R08926, EC 1.1.1.122). Catalysed by D-threo-aldose 1-dehydrogenase: hsd17b14 (128545101).
* L-Fuconate => 2-Dehydro-3-deoxy-L-fuconate. L-Fuconate <=> 2-Dehydro-3-deoxy-L-fuconate + H2O (R03688, EC 4.2.1.68). Catalysed by L-fuconate dehydratase: enosf1 (128531006).
* alpha-L-Fucopyranose <=> beta-L-Fucopyranose (R10764, EC 5.1.3.29). Catalysed by L-fucose mutarotase: fuom (128528480).

Name of this pathway: Fructose and mannose metabolism - Clarias gariepinus (North African catfish)
KEGG pathway cgar00051
Class: Metabolism > Carbohydrate metabolism

Modules complete in this genome
* GDP-Man biosynthesis, Man => GDP-Man (M01015)
* GDP-Man biosynthesis, Fru-6P => GDP-Man (M01000)
